Chlorophyll biosynthesis in Trichormus variabilis SAG 1403-4b

Class: Porphyrin-containing compound metabolism. Proteins placed by automatic annotation (unreviewed entries).

Member: magnesium chelatase (EC 6.6.1.1). Genes: chlI (DSM107003_22070, A0A3S1AAL7), DSM107003_00420 (A0A433V074)
  protoporphyrin IX + Mg(2+) + ATP + H2O = Mg-protoporphyrin IX + ADP + phosphate + 3 H(+) [RHEA:13961]
Other members. Genes: por (DSM107003_05340, A0A433V1J0)
